Isomerases: racemases and epimerases (EC 5.1) in the metabolic network bigg_iJN1463 of Pseudomonas putida (strain ATCC 47054 / DSM 6125 / CFBP 8728 / NCIMB 11950 / KT2440)

- Glutamate racemase (GLUR): D-glutamate <=> L-glutamate [cytoplasm]. Genes: PP_0736. EC 5.1.1.3
- Ribulose 5-phosphate 3-epimerase (RPE): D-ribulose 5-phosphate <=> D-xylulose 5-phosphate [cytoplasm]. Genes: PP_0415. EC 5.1.3.1
- Arginine racemase (ARGR): D-arginine <=> L-arginine [cytoplasm]. Genes: PP_3722. EC 5.1.1.10
- Methionine racemase (DLMETR): D-methionine <=> L-methionine [cytoplasm]. Genes: PP_3722. EC 5.1.1.10
- Cysteine racemase (DLCYSR): D-cysteine <=> L-cysteine [cytoplasm]. Genes: PP_3722. EC 5.1.1.10
- Allantoin racemase (ALLTNRA): (R)-allantoin <=> allantoin [cytoplasm]. Genes: PP_4310. EC 5.1.99.3
- Lysine racemase (LYSRC): D-Lysine <=> L-lysine [cytoplasm]. Genes: PP_3722. EC 5.1.1.5, 5.1.1.9
- ADP-D-glycero-D-manno-heptose epimerase (AGMHE): ADP-D-glycero-beta-D-manno-heptose => ADP-L-glycero-beta-D-manno-heptose [cytoplasm]. Genes: PP_0501. EC 5.1.3.20
- 3 hydroxyacyl CoA dehydratase 3 hydroxybutanoyl CoA (HBCE): (3S)-3-hydroxybutanoyl-CoA <=> (3R)-3-hydroxybutanoyl-CoA [cytoplasm]. Genes: PP_2136. EC 5.1.2.3
- DTDP-4-dehydrorhamnose 3,5-epimerase (TDPDRE): dTDP-4-dehydro-6-deoxy-alpha-D-glucose => dTDP-4-dehydro-beta-L-rhamnose [cytoplasm]. Genes: PP_1782 or PP_0265. EC 5.1.3.13
- UDP-N-acetylglucosamine 2-epimerase (UAG2E): UDP-N-acetyl-alpha-D-mannosamine <=> UDP-N-acetyl-alpha-D-glucosamine [cytoplasm]. Genes: PP_1811. EC 5.1.3.14
- UDPglucose 4-epimerase (UDPG4E): UDP-alpha-D-galactose <=> UDP-alpha-D-glucose [cytoplasm]. Genes: PP_3129 or PP_1803 or PP_0551. EC 5.1.3.2
- Alanine racemase (ALAR): D-alanine <=> L-alanine [cytoplasm]. Genes: PP_3722 or PP_5269. EC 5.1.1.1, 5.1.1.10
- Diaminopimelate epimerase (DAPE): meso-2,6-diaminopimelate <=> (2S,6S)-2,6-diaminopimelate [cytoplasm]. Genes: PP_5228 or PP_3790. EC 5.1.1.7
